Transport, extracellular in Parasporobacterium paucivorans DSM 15970
Subsystem of AGORA2 Parasporobacterium paucivorans DSM 15970, a genome-scale metabolic model of Parasporobacterium paucivorans DSM 15970, version 2.01. It holds 93 reactions and 72 genes.
Reactions are grouped by the subsystem they have in other AGORA2 strains.

reaction | equation | compartment | EC | gene rule | PMID
1,2 diacylglycerol transport (extracellular to cytoplasm, n-C18:0) | 1,2-Diacyl-sn-glycerol (dioctadecanoyl, n-C18:0) [extracellular] => 1,2-Diacyl-sn-glycerol (dioctadecanoyl, n-C18:0) [cytoplasm] | several | - | - | -
4-Hydroxybenzoate transport via proton symport | 4-hydroxybenzoate [extracellular] + H+ [extracellular] <=> 4-hydroxybenzoate [cytoplasm] + H+ [cytoplasm] | several | - | - | -
acetate transporter | Acetate [extracellular] <=> Acetate [cytoplasm] | several | - | - | -
Adenosylcobalamin transport via ABC system | Adenosylcobalamin [extracellular] + ATP [cytoplasm] + H2O [cytoplasm] => Adenosylcobalamin [cytoplasm] + ADP [cytoplasm] + H+ [cytoplasm] + phosphate [cytoplasm] | several | - | unknown genes and BUA79_RS04625 | -
L-alanyl-L-aspartate transport via ABC system | L-alanyl-L-aspartate [extracellular] + ATP [cytoplasm] + H2O [cytoplasm] => ADP [cytoplasm] + L-alanyl-L-aspartate [cytoplasm] + H+ [cytoplasm] + phosphate [cytoplasm] | several | - | BUA79_RS09575 or BUA79_RS09585 or BUA79_RS11285 or BUA79_RS09580 or BUA79_RS03465 or BUA79_RS09570 | -
L-alanyl-L-glutamine transport via ABC system | L-alanyl-L-glutamine [extracellular] + ATP [cytoplasm] + H2O [cytoplasm] => ADP [cytoplasm] + L-alanyl-L-glutamine [cytoplasm] + H+ [cytoplasm] + phosphate [cytoplasm] | several | - | BUA79_RS09575 or BUA79_RS09585 or BUA79_RS09580 or BUA79_RS11285 or BUA79_RS03465 or BUA79_RS09570 | -
L-alanyl-L-glutamate transport via ABC system | L-alanyl-L-glutamate [extracellular] + ATP [cytoplasm] + H2O [cytoplasm] => ADP [cytoplasm] + L-alanyl-L-glutamate [cytoplasm] + H+ [cytoplasm] + phosphate [cytoplasm] | several | - | BUA79_RS09575 or BUA79_RS09585 or BUA79_RS11285 or BUA79_RS09580 or BUA79_RS03465 or BUA79_RS09570 | -
L-alanylglycine transport via ABC system | L-alanylglycine [extracellular] + ATP [cytoplasm] + H2O [cytoplasm] => ADP [cytoplasm] + L-alanylglycine [cytoplasm] + H+ [cytoplasm] + phosphate [cytoplasm] | several | - | BUA79_RS09575 or BUA79_RS09585 or BUA79_RS11285 or BUA79_RS09580 or BUA79_RS03465 or BUA79_RS09570 | -
L-alanyl-L-histidine transport via ABC system | L-alanyl-L-histidine [extracellular] + ATP [cytoplasm] + H2O [cytoplasm] => ADP [cytoplasm] + L-alanyl-L-histidine [cytoplasm] + H+ [cytoplasm] + phosphate [cytoplasm] | several | - | BUA79_RS09575 or BUA79_RS09585 or BUA79_RS09580 or BUA79_RS11285 or BUA79_RS03465 or BUA79_RS09570 | -
L-alanyl-L-leucine transport via ABC system | L-alanyl-L-leucine [extracellular] + ATP [cytoplasm] + H2O [cytoplasm] => ADP [cytoplasm] + L-alanyl-L-leucine [cytoplasm] + H+ [cytoplasm] + phosphate [cytoplasm] | several | - | BUA79_RS09575 or BUA79_RS09585 or BUA79_RS11285 or BUA79_RS09580 or BUA79_RS03465 or BUA79_RS09570 | -
L-alanyl-L-threonine transport via ABC system | L-alanyl-L-threonine [extracellular] + ATP [cytoplasm] + H2O [cytoplasm] => ADP [cytoplasm] + L-alanyl-L-threonine [cytoplasm] + H+ [cytoplasm] + phosphate [cytoplasm] | several | - | BUA79_RS09575 or BUA79_RS09585 or BUA79_RS09580 or BUA79_RS11285 or BUA79_RS03465 or BUA79_RS09570 | -
L-Alanine Reversible Transport via Proton Symport | L-alanine [extracellular] + H+ [extracellular] <=> L-alanine [cytoplasm] + H+ [cytoplasm] | several | - | - | -
Biotin transport via ABC system | ATP [cytoplasm] + Biotin [extracellular] + H2O [cytoplasm] => ADP [cytoplasm] + Biotin [cytoplasm] + H+ [cytoplasm] + phosphate [cytoplasm] | several | - | BUA79_RS06070 | -
butanesulfonate transport via ABC system | ATP [cytoplasm] + butanesulfonate [extracellular] + H2O [cytoplasm] => ADP [cytoplasm] + butanesulfonate [cytoplasm] + H+ [cytoplasm] + phosphate [cytoplasm] | several | - | BUA79_RS04045 and BUA79_RS04055 and BUA79_RS04050 | -
Butyrate Transport via Proton Symport, Reversible | Butyrate [extracellular] + H+ [extracellular] <=> Butyrate [cytoplasm] + H+ [cytoplasm] | several | - | - | -
Calcium transport via proton antiport, irreversible | calcium(2+) [extracellular] + H+ [cytoplasm] => calcium(2+) [cytoplasm] + H+ [extracellular] | several | - | - | -
Cob(1)alamin transport via ABC system | ATP [cytoplasm] + Cob(I)alamin [extracellular] + H2O [cytoplasm] => ADP [cytoplasm] + Cob(I)alamin [cytoplasm] + H+ [cytoplasm] + phosphate [cytoplasm] | several | 3.6.3.33 | BUA79_RS04625 and unknown genes | -
Cob(II)alamin transport via ABC system | ATP [cytoplasm] + Cob(II)alamin [extracellular] + H2O [cytoplasm] => ADP [cytoplasm] + Cob(II)alamin [cytoplasm] + H+ [cytoplasm] + phosphate [cytoplasm] | several | - | unknown genes and BUA79_RS04625 | -
cadmium transport out via ABC system | ATP [cytoplasm] + Cadmium [cytoplasm] + H2O [cytoplasm] => ADP [cytoplasm] + Cadmium [extracellular] + H+ [cytoplasm] + phosphate [cytoplasm] | several | 3.6.3.3, 3.6.3.46 | BUA79_RS09555 or BUA79_RS04100 or BUA79_RS09830 or BUA79_RS09280 or BUA79_RS11750 or BUA79_RS06155 | -
cadmium transport out via antiport, reversible | Cadmium [cytoplasm] + H+ [extracellular] + potassium [extracellular] <=> Cadmium [extracellular] + H+ [cytoplasm] + potassium [cytoplasm] | several | - | BUA79_RS12175 | -
potassium transport via uniport reversible (facilitated diffusion) | potassium [extracellular] <=> potassium [cytoplasm] | several | - | - | -
potassium proton antiporter irreversible | H+ [extracellular] + potassium [cytoplasm] => H+ [cytoplasm] + potassium [extracellular] | several | - | BUA79_RS07850 or BUA79_RS09210 or BUA79_RS09450 or BUA79_RS08160 or BUA79_RS08155 or BUA79_RS09215 or BUA79_RS07855 or BUA79_RS09445 | -
Zinc transport out via antiport | H+ [extracellular] + potassium [extracellular] + Zinc [cytoplasm] <=> H+ [cytoplasm] + potassium [cytoplasm] + Zinc [extracellular] | several | - | BUA79_RS12175 | -
zinc transport via ABC system | ATP [cytoplasm] + H2O [cytoplasm] + Zinc [extracellular] => ADP [cytoplasm] + H+ [cytoplasm] + phosphate [cytoplasm] + Zinc [cytoplasm] | several | 3.6.3.5 | BUA79_RS11625 and BUA79_RS11635 and BUA79_RS11630 | -
L-cysteinylglycine transport via ABC system | ATP [cytoplasm] + L-cysteinylglycine [extracellular] + H2O [cytoplasm] => ADP [cytoplasm] + L-cysteinylglycine [cytoplasm] + H+ [cytoplasm] + phosphate [cytoplasm] | several | - | BUA79_RS09575 or BUA79_RS09585 or BUA79_RS09580 or BUA79_RS11285 or BUA79_RS03465 or BUA79_RS09570 | -
CO2 Transporter via Diffusion | CO2 [extracellular] <=> CO2 [cytoplasm] | several | - | - | -
cobalt transport in/out via permease (no H+) | Co2+ [cytoplasm] <=> Co2+ [extracellular] | several | - | BUA79_RS04225 or BUA79_RS07775 | -
chromate transport out via proton antiport | chromate [cytoplasm] + H+ [extracellular] <=> chromate [extracellular] + H+ [cytoplasm] | several | - | BUA79_RS03320 or BUA79_RS03315 | -
M-diaminopimelic acid ABC transport | meso-2,6-Diaminoheptanedioate [extracellular] + ATP [cytoplasm] + H2O [cytoplasm] => meso-2,6-Diaminoheptanedioate [cytoplasm] + ADP [cytoplasm] + H+ [cytoplasm] + phosphate [cytoplasm] | several | - | - | -
Deoxyribose transport via ABC system | ATP [cytoplasm] + 2-deoxy-D-ribose [extracellular] + H2O [cytoplasm] => ADP [cytoplasm] + 2-deoxy-D-ribose [cytoplasm] + H+ [cytoplasm] + phosphate [cytoplasm] | several | - | unknown genes and BUA79_RS11580 and unknown gene | -
ethanesulfonate transport via ABC system | ATP [cytoplasm] + ethanesulfonate [extracellular] + H2O [cytoplasm] => ADP [cytoplasm] + ethanesulfonate [cytoplasm] + H+ [cytoplasm] + phosphate [cytoplasm] | several | - | BUA79_RS04050 and BUA79_RS04055 and BUA79_RS04045 | -
iron (II) transport via ABC system | ATP [cytoplasm] + Fe2+ [extracellular] + H2O [cytoplasm] => ADP [cytoplasm] + Fe2+ [cytoplasm] + H+ [cytoplasm] + phosphate [cytoplasm] | several | - | BUA79_RS03790 or BUA79_RS08300 | -
iron (III) transport via ABC system | ATP [cytoplasm] + Fe3+ [extracellular] + H2O [cytoplasm] => ADP [cytoplasm] + Fe3+ [cytoplasm] + H+ [cytoplasm] + phosphate [cytoplasm] | several | 3.6.3.30 | - | -
Folate Transport via Proton Symport | Folate [extracellular] + H+ [extracellular] <=> Folate [cytoplasm] + H+ [cytoplasm] | several | - | - | -
formate transport in via proton symport | Formate [extracellular] + H+ [extracellular] <=> Formate [cytoplasm] + H+ [cytoplasm] | several | - | BUA79_RS09195 | -
fumarate irreversible transport via symport | Fumarate [extracellular] + H+ [extracellular] => Fumarate [cytoplasm] + H+ [cytoplasm] | several | - | - | -
L-glutamine transport via ABC system | ATP [cytoplasm] + L-glutamine [extracellular] + H2O [cytoplasm] => ADP [cytoplasm] + L-glutamine [cytoplasm] + H+ [cytoplasm] + phosphate [cytoplasm] | several | 3.6.3.21 | (BUA79_RS02835 or BUA79_RS02840) and unknown genes | -
Glycyl-L-asparagine transport via ABC system | ATP [cytoplasm] + Glycyl-L-asparagine [extracellular] + H2O [cytoplasm] => ADP [cytoplasm] + Glycyl-L-asparagine [cytoplasm] + H+ [cytoplasm] + phosphate [cytoplasm] | several | - | BUA79_RS09575 or BUA79_RS09585 or BUA79_RS11285 or BUA79_RS09580 or BUA79_RS03465 or BUA79_RS09570 | -
Glycyl-L-aspartate transport via ABC system | ATP [cytoplasm] + Glycyl-L-aspartate [extracellular] + H2O [cytoplasm] => ADP [cytoplasm] + Glycyl-L-aspartate [cytoplasm] + H+ [cytoplasm] + phosphate [cytoplasm] | several | - | BUA79_RS09575 or BUA79_RS09585 or BUA79_RS09580 or BUA79_RS11285 or BUA79_RS03465 or BUA79_RS09570 | -
Gly-Cys ABC transporter | ATP [cytoplasm] + Gly-Cys [extracellular] + H2O [cytoplasm] => ADP [cytoplasm] + Gly-Cys [cytoplasm] + H+ [cytoplasm] + phosphate [cytoplasm] | several | - | BUA79_RS09575 or BUA79_RS09585 or BUA79_RS09580 or BUA79_RS11285 or BUA79_RS03465 or BUA79_RS09570 | -
Glycyl-L-glutamine transport via ABC system | ATP [cytoplasm] + Glycyl-L-glutamine [extracellular] + H2O [cytoplasm] => ADP [cytoplasm] + Glycyl-L-glutamine [cytoplasm] + H+ [cytoplasm] + phosphate [cytoplasm] | several | - | BUA79_RS09575 or BUA79_RS09585 or BUA79_RS11285 or BUA79_RS09580 or BUA79_RS03465 or BUA79_RS09570 | -
Glycyl-L-glutamate transport via ABC system | ATP [cytoplasm] + Glycyl-L-glutamate [extracellular] + H2O [cytoplasm] => ADP [cytoplasm] + Glycyl-L-glutamate [cytoplasm] + H+ [cytoplasm] + phosphate [cytoplasm] | several | - | BUA79_RS09575 or BUA79_RS09585 or BUA79_RS11285 or BUA79_RS09580 or BUA79_RS03465 or BUA79_RS09570 | -
Transport of Glycylleucine by the Apical Pept1 Amino Acid Transporters | Glycylleucine [extracellular] + H+ [extracellular] => Glycylleucine [cytoplasm] + H+ [cytoplasm] | several | - | BUA79_RS09575 or BUA79_RS09585 or BUA79_RS11285 or BUA79_RS09580 or BUA79_RS03465 or BUA79_RS09570 | -
Glycyl-L-methionine transport via ABC system | ATP [cytoplasm] + Glycyl-L-methionine [extracellular] + H2O [cytoplasm] => ADP [cytoplasm] + Glycyl-L-methionine [cytoplasm] + H+ [cytoplasm] + phosphate [cytoplasm] | several | - | BUA79_RS09575 or BUA79_RS09585 or BUA79_RS09580 or BUA79_RS11285 or BUA79_RS03465 or BUA79_RS09570 | -
Glycyl-L-phenylalanine transport via ABC system | ATP [cytoplasm] + Glycylphenylalanine [extracellular] + H2O [cytoplasm] => ADP [cytoplasm] + Glycylphenylalanine [cytoplasm] + H+ [cytoplasm] + phosphate [cytoplasm] | several | - | BUA79_RS09575 or BUA79_RS09585 or BUA79_RS11285 or BUA79_RS09580 or BUA79_RS03465 or BUA79_RS09570 | -
Glycyl-L-proline transport via ABC system | ATP [cytoplasm] + Glycylproline [extracellular] + H2O [cytoplasm] => ADP [cytoplasm] + Glycylproline [cytoplasm] + H+ [cytoplasm] + phosphate [cytoplasm] | several | - | BUA79_RS09575 or BUA79_RS09585 or BUA79_RS11285 or BUA79_RS09580 or BUA79_RS03465 or BUA79_RS09570 | -
Glycyl-L-tyrosine transport via ABC system | ATP [cytoplasm] + Glycyl-L-tyrosine [extracellular] + H2O [cytoplasm] => ADP [cytoplasm] + Glycyl-L-tyrosine [cytoplasm] + H+ [cytoplasm] + phosphate [cytoplasm] | several | - | BUA79_RS09575 or BUA79_RS09585 or BUA79_RS09580 or BUA79_RS11285 or BUA79_RS03465 or BUA79_RS09570 | -
H2O Transport via Diffusion | H2O [extracellular] <=> H2O [cytoplasm] | several | - | - | -
Heme transport via ABC system | ATP [cytoplasm] + H2O [cytoplasm] + Protoheme [extracellular] => ADP [cytoplasm] + H+ [cytoplasm] + Protoheme [cytoplasm] + phosphate [cytoplasm] | several | 3.6.3.41 | - | -
hexanesulfonate transport via ABC system | ATP [cytoplasm] + H2O [cytoplasm] + hexanesulfonate [extracellular] => ADP [cytoplasm] + H+ [cytoplasm] + hexanesulfonate [cytoplasm] + phosphate [cytoplasm] | several | - | BUA79_RS04055 and BUA79_RS04050 and BUA79_RS04045 | -
Mercury (Hg+2) ABC transporter | ATP [cytoplasm] + H2O [cytoplasm] + Hg2+ [cytoplasm] => ADP [cytoplasm] + H+ [cytoplasm] + Hg2+ [extracellular] + phosphate [cytoplasm] | several | - | BUA79_RS09280 or BUA79_RS11750 or BUA79_RS06155 or BUA79_RS09830 or BUA79_RS04100 or BUA79_RS09555 | -
L-histidine transport via ABC system | ATP [cytoplasm] + H2O [cytoplasm] + L-histidine [extracellular] => ADP [cytoplasm] + H+ [cytoplasm] + L-histidine [cytoplasm] + phosphate [cytoplasm] | several | 3.6.3.21 | BUA79_RS03365 | -
Hypoxanthine Transport | Hypoxanthine [extracellular] <=> Hypoxanthine [cytoplasm] | several | - | BUA79_RS00570 | -
L-isoleucine transport via ABC system | ATP [cytoplasm] + H2O [cytoplasm] + L-isoleucine [extracellular] => ADP [cytoplasm] + H+ [cytoplasm] + L-isoleucine [cytoplasm] + phosphate [cytoplasm] | several | - | BUA79_RS07050 or BUA79_RS07330 or BUA79_RS04240 or BUA79_RS07310 or BUA79_RS04250 or BUA79_RS07320 or BUA79_RS04235 or BUA79_RS07325 or BUA79_RS11685 or BUA79_RS07045 or BUA79_RS05075 or BUA79_RS07315 or BUA79_RS04245 or BUA79_RS07055 | -
L-isoleucine reversible transport via proton symport | H+ [extracellular] + L-isoleucine [extracellular] <=> H+ [cytoplasm] + L-isoleucine [cytoplasm] | several | - | BUA79_RS03350 | -
isethionate transport via ABC system | ATP [cytoplasm] + H2O [cytoplasm] + Isethionic acid [extracellular] => ADP [cytoplasm] + H+ [cytoplasm] + Isethionic acid [cytoplasm] + phosphate [cytoplasm] | several | - | BUA79_RS04055 and BUA79_RS04050 and BUA79_RS04045 | -
L-cysteate transport via ABC system | L-cysteate(1-) [extracellular] + ATP [cytoplasm] + H2O [cytoplasm] => L-cysteate(1-) [cytoplasm] + ADP [cytoplasm] + H+ [cytoplasm] + phosphate [cytoplasm] | several | - | BUA79_RS04055 and BUA79_RS04050 and BUA79_RS04045 | -
L-leucine transport via ABC system | ATP [cytoplasm] + H2O [cytoplasm] + L-leucine [extracellular] => ADP [cytoplasm] + H+ [cytoplasm] + L-leucine [cytoplasm] + phosphate [cytoplasm] | several | - | BUA79_RS07050 or BUA79_RS04240 or BUA79_RS07330 or BUA79_RS07310 or BUA79_RS07320 or BUA79_RS04250 or BUA79_RS05075 or BUA79_RS11685 or BUA79_RS04235 or BUA79_RS07325 or BUA79_RS07045 or BUA79_RS07055 or BUA79_RS04245 or BUA79_RS07315 | -
L-leucine reversible transport via proton symport | H+ [extracellular] + L-leucine [extracellular] <=> H+ [cytoplasm] + L-leucine [cytoplasm] | several | - | BUA79_RS03350 | -
L-methionyl-L-alanine transport via ABC system | ATP [cytoplasm] + H2O [cytoplasm] + L-methionyl-L-alanine [extracellular] => ADP [cytoplasm] + H+ [cytoplasm] + L-methionyl-L-alanine [cytoplasm] + phosphate [cytoplasm] | several | - | BUA79_RS09575 or BUA79_RS09585 or BUA79_RS11285 or BUA79_RS09580 or BUA79_RS03465 or BUA79_RS09570 | -
Menaquinone secretion (menaquinone 7) | Menaquinone 7 [extracellular] => Menaquinone 7 [cytoplasm] | several | - | - | -
manganese transport in via proton symport | H+ [extracellular] + Mn2+ [extracellular] => H+ [cytoplasm] + Mn2+ [cytoplasm] | several | - | BUA79_RS04660 | -
molybdate transport via ABC system | ATP [cytoplasm] + H2O [cytoplasm] + Molybdate [extracellular] => ADP [cytoplasm] + H+ [cytoplasm] + Molybdate [cytoplasm] + phosphate [cytoplasm] | several | 3.6.3.29 | BUA79_RS02560 | -
MOPS transport via ABC system | ATP [cytoplasm] + H2O [cytoplasm] + 3-(n-Morpholino)Propanesulfonic Acid [extracellular] => ADP [cytoplasm] + H+ [cytoplasm] + 3-(n-Morpholino)Propanesulfonic Acid [cytoplasm] + phosphate [cytoplasm] | several | - | BUA79_RS04055 and BUA79_RS04050 and BUA79_RS04045 | -
methanesulfonate transport via ABC system (periplasm) | ATP [cytoplasm] + H2O [cytoplasm] + methanesulfonate [extracellular] => ADP [cytoplasm] + H+ [cytoplasm] + methanesulfonate [cytoplasm] + phosphate [cytoplasm] | several | - | BUA79_RS04045 and BUA79_RS04050 and BUA79_RS04055 | -
Transport of Ammonium ion | Ammonium [extracellular] <=> Ammonium [cytoplasm] | several | 3.2.1.18 | - | -
nitrate transport via ABC system | ATP [cytoplasm] + H2O [cytoplasm] + Nitrate [extracellular] => ADP [cytoplasm] + H+ [cytoplasm] + Nitrate [cytoplasm] + phosphate [cytoplasm] | several | - | BUA79_RS09475 | -
O2 transport in via diffusion | O2 [extracellular] => O2 [cytoplasm] | several | - | - | -
Lead (Pb+2) ABC transporter | ATP [cytoplasm] + H2O [cytoplasm] + Lead [cytoplasm] => ADP [cytoplasm] + H+ [cytoplasm] + Lead [extracellular] + phosphate [cytoplasm] | several | - | BUA79_RS09280 or BUA79_RS11750 or BUA79_RS06155 or BUA79_RS09830 or BUA79_RS04100 or BUA79_RS09555 | -
L-phenylalanine reversible transport via proton symport | H+ [extracellular] + L-phenylalanine [extracellular] <=> H+ [cytoplasm] + L-phenylalanine [cytoplasm] | several | - | - | -
phosphate transport via ABC system | ATP [cytoplasm] + H2O [cytoplasm] + phosphate [extracellular] => ADP [cytoplasm] + H+ [cytoplasm] + 2 phosphate [cytoplasm] | several | 3.6.3.27 | (BUA79_RS03400 or BUA79_RS11725) and BUA79_RS03410 and BUA79_RS03405 and BUA79_RS03415 | -
Transport of Orthophosphate | H+ [extracellular] + phosphate [extracellular] <=> H+ [cytoplasm] + phosphate [cytoplasm] | several | 3.2.1.18 | BUA79_RS11655 or BUA79_RS05025 | -
Diphosphate export via proton symport | H+ [cytoplasm] + Diphosphate [cytoplasm] => H+ [extracellular] + Diphosphate [extracellular] | several | - | BUA79_RS11655 or BUA79_RS05025 | -
riboflavin transport in via proton symport reversible | H+ [extracellular] + Riboflavin [extracellular] <=> H+ [cytoplasm] + Riboflavin [cytoplasm] | several | - | BUA79_RS05695 | -
sulfate transport in via proton symport | H+ [extracellular] + sulfate [extracellular] <=> H+ [cytoplasm] + sulfate [cytoplasm] | several | - | - | -
spermidine transport via ABC system | ATP [cytoplasm] + H2O [cytoplasm] + Spermidine [extracellular] => ADP [cytoplasm] + H+ [cytoplasm] + phosphate [cytoplasm] + Spermidine [cytoplasm] | several | 3.6.3.31 | - | -
succinate transport via proton symport | H+ [extracellular] + Succinate [extracellular] <=> H+ [cytoplasm] + Succinate [cytoplasm] | several | - | - | -
sulfoacetate transport via ABC system | ATP [cytoplasm] + H2O [cytoplasm] + sulfoacetate [extracellular] => ADP [cytoplasm] + H+ [cytoplasm] + phosphate [cytoplasm] + sulfoacetate [cytoplasm] | several | - | BUA79_RS04055 and BUA79_RS04050 and BUA79_RS04045 | -
taurine transport via ABC system | ATP [cytoplasm] + H2O [cytoplasm] + Taurine [extracellular] => ADP [cytoplasm] + H+ [cytoplasm] + phosphate [cytoplasm] + Taurine [cytoplasm] | several | 3.6.3.36 | (BUA79_RS04055 and BUA79_RS04050 and BUA79_RS04045) or BUA79_RS09475 | -
Thiamine Transport in via Proton Antiport | H+ [cytoplasm] + Thiamin [extracellular] <=> H+ [extracellular] + Thiamin [cytoplasm] | several | - | - | -
L-tyrosine reversible transport via proton symport | H+ [extracellular] + L-tyrosine [extracellular] <=> H+ [cytoplasm] + L-tyrosine [cytoplasm] | several | - | - | -
uracil transport in via proton symport | H+ [extracellular] + uracil [extracellular] => H+ [cytoplasm] + uracil [cytoplasm] | several | - | BUA79_RS07440 | -
L-valine transport via ABC system | ATP [cytoplasm] + H2O [cytoplasm] + L-valine [extracellular] => ADP [cytoplasm] + H+ [cytoplasm] + phosphate [cytoplasm] + L-valine [cytoplasm] | several | - | BUA79_RS07050 or BUA79_RS07330 or BUA79_RS04240 or BUA79_RS07310 or BUA79_RS07320 or BUA79_RS04250 or BUA79_RS07045 or BUA79_RS04235 or BUA79_RS07325 or BUA79_RS11685 or BUA79_RS05075 or BUA79_RS04245 or BUA79_RS07055 or BUA79_RS07315 | -
L-valine reversible transport via proton symport | H+ [extracellular] + L-valine [extracellular] <=> H+ [cytoplasm] + L-valine [cytoplasm] | several | - | BUA79_RS03350 | -
xanthine transport in via proton symport | H+ [extracellular] + Xanthine [extracellular] => H+ [cytoplasm] + Xanthine [cytoplasm] | several | - | BUA79_RS04180 | -
Y+Lat2 Utilized Transport | L-arginine [extracellular] + Ornithine [cytoplasm] <=> L-arginine [cytoplasm] + Ornithine [extracellular] | several | - | BUA79_RS04770 | -
Major Facilitator(MFS) TCDB:2.A.1.14.6 | Chloride [extracellular] <=> Chloride [cytoplasm] | several | - | BUA79_RS11650 or BUA79_RS08685 | -
Copper transport via ABC system | ATP [cytoplasm] + Cu2+ [extracellular] + H2O [cytoplasm] => ADP [cytoplasm] + Cu2+ [cytoplasm] + H+ [cytoplasm] + phosphate [cytoplasm] | several | 3.6.3.4 | BUA79_RS11750 or BUA79_RS09280 or BUA79_RS06155 or BUA79_RS09830 or BUA79_RS04100 or BUA79_RS09555 | -
Copper export via ATPase | ATP [cytoplasm] + Cu2+ [cytoplasm] + H2O [cytoplasm] => ADP [cytoplasm] + Cu2+ [extracellular] + H+ [cytoplasm] + phosphate [cytoplasm] | several | 3.6.3, 3.6.3.4 | BUA79_RS09280 or BUA79_RS11750 or BUA79_RS06155 or BUA79_RS09830 or BUA79_RS04100 or BUA79_RS09555 | -
magnesium transport via ABC system | ATP [cytoplasm] + H2O [cytoplasm] + magnesium [extracellular] => ADP [cytoplasm] + H+ [cytoplasm] + magnesium [cytoplasm] + phosphate [cytoplasm] | several | 3.6.3.2 | - | -
magnesium transport in/out via permease (no H+) | magnesium [cytoplasm] <=> magnesium [extracellular] | several | - | BUA79_RS07775 or BUA79_RS04225 | -
D-ribose transport out via ABC system | ATP [cytoplasm] + H2O [cytoplasm] + D-ribose [cytoplasm] => ADP [cytoplasm] + H+ [cytoplasm] + phosphate [cytoplasm] + D-ribose [extracellular] | several | - | unknown gene and BUA79_RS11580 and unknown genes | -
D-ribose transport via ABC system | ATP [cytoplasm] + H2O [cytoplasm] + D-ribose [extracellular] => ADP [cytoplasm] + H+ [cytoplasm] + phosphate [cytoplasm] + D-ribose [cytoplasm] | several | 3.6.3.17 | BUA79_RS11580 and unknown genes | -

Genes: BUA79_RS04625, BUA79_RS09575, BUA79_RS09585, BUA79_RS11285, BUA79_RS09580, BUA79_RS03465, BUA79_RS09570, BUA79_RS06070, BUA79_RS04045, BUA79_RS04055, BUA79_RS04050, BUA79_RS09555, BUA79_RS04100, BUA79_RS09830, BUA79_RS09280, BUA79_RS11750, BUA79_RS06155, BUA79_RS12175, BUA79_RS04225, BUA79_RS07775, BUA79_RS03320, BUA79_RS03315, BUA79_RS11580, BUA79_RS03790, BUA79_RS08300, BUA79_RS09195, BUA79_RS02835, BUA79_RS02840, BUA79_RS03365, BUA79_RS00570, BUA79_RS07050, BUA79_RS07330, BUA79_RS04240, BUA79_RS07310, BUA79_RS04250, BUA79_RS07320, BUA79_RS04235, BUA79_RS07325, BUA79_RS11685, BUA79_RS07045, BUA79_RS05075, BUA79_RS07315, BUA79_RS04245, BUA79_RS07055, BUA79_RS03350, BUA79_RS07850, BUA79_RS09210, BUA79_RS09450, BUA79_RS08160, BUA79_RS08155, BUA79_RS09215, BUA79_RS07855, BUA79_RS09445, BUA79_RS04660, BUA79_RS02560, BUA79_RS09475, BUA79_RS03400, BUA79_RS11725, BUA79_RS03410, BUA79_RS03405, BUA79_RS03415, BUA79_RS11655, BUA79_RS05025, BUA79_RS05695, BUA79_RS07440, BUA79_RS04180, BUA79_RS11625, BUA79_RS11635, BUA79_RS11630, BUA79_RS04770, BUA79_RS11650, BUA79_RS08685